A KEGG organism pathway
Organism: Massilia antarctica (Prokaryotes > Bacteria > Betaproteobacteria > Massilia)
Genes are placed on KEGG's reference pathway by orthology. The organism may not use every step.

Genes:
  mutS (IV454_00065): DNA mismatch repair protein MutS [K03555]
  mutS (IV454_32435): DNA mismatch repair protein MutS [K03555]
  mutL (IV454_02835): DNA mismatch repair endonuclease MutL [K03572]
  IV454_04770: ATP-dependent helicase [K03657; EC 5.6.2.4]
  IV454_13395: UvrD-helicase domain-containing protein [K03657; EC 5.6.2.4]
  IV454_27535: ATP-dependent helicase [K03657; EC 5.6.2.4]
  sbcB (IV454_15565): exodeoxyribonuclease I [K01141; EC 3.1.11.1]
  IV454_16715: exodeoxyribonuclease VII large subunit [K03601; EC 3.1.11.6]
  IV454_13465: exodeoxyribonuclease VII small subunit [K03602; EC 3.1.11.6]
  recJ (IV454_22545): single-stranded-DNA-specific exonuclease RecJ [K07462; EC 3.1.-.-]
  ssb (IV454_06510): single-stranded DNA-binding protein [K03111]
  dnaE (IV454_02315): DNA polymerase III subunit alpha [K02337; EC 2.7.7.7]
  IV454_06190: DNA polymerase III subunit beta [K02338; EC 2.7.7.7]
  IV454_30005: DNA polymerase III subunit gamma/tau [K02343; EC 2.7.7.7]
  IV454_05220: DNA polymerase III subunit delta [K02340; EC 2.7.7.7]
  IV454_24260: DNA polymerase III subunit delta' [K02341; EC 2.7.7.7]
  dnaQ (IV454_22885): DNA polymerase III subunit epsilon [K02342; EC 2.7.7.7]
  IV454_01655: DNA polymerase III subunit chi [K02339; EC 2.7.7.7]
  ligA (IV454_26875): NAD-dependent DNA ligase LigA [K01972; EC 6.5.1.2]

The pathway described above: Mismatch repair - Massilia antarctica
KEGG pathway manc03430
Class: Genetic Information Processing > Replication and repair
